# Ascorbate and aldarate metabolism - Hyalella azteca
KEGG pathway hazt00053
Organism: Hyalella azteca (Eukaryotes > Animals > other Arthropods > Crustaceans)
Derived from the reference map by orthology, which does not show that the pathway is active here.
Class: Metabolism > Carbohydrate metabolism

Ascorbate biosynthesis, animals, glucose-1P => ascorbate (module M00129, partly present):
(1) D-Glucose 1-phosphate => UDP-glucose. UTP + D-Glucose 1-phosphate <=> Diphosphate + UDP-glucose (R00289, EC 2.7.7.9). Catalysed by UTP--glucose-1-phosphate uridylyltransferase: UGP (108682843).
(2) UDP-glucose => UDP-glucuronate. UDP-glucose + H2O + 2 NAD+ <=> UDP-glucuronate + 2 NADH + 2 H+ (R00286, EC 1.1.1.22). Catalysed by UDPglucose 6-dehydrogenase: sgl (108677842).
(3) UDP-glucuronate <=> beta-D-Glucuronoside. UDP-glucuronate + ROH <=> UDP + beta-D-Glucuronoside (R01383, EC 2.4.1.17). Catalysed by glucuronosyltransferase: 108666244, 108667325, 108667493, 108668921, 108669344, 108670180, 108671091, 108675195, 108675455, 108675648, 108676793, 108681093, 108682314, 108682499, 108682500, 108682502.
(4) beta-D-Glucuronoside => D-Glucuronate. H2O + beta-D-Glucuronoside <=> D-Glucuronate + Alcohol (R01478, EC 3.2.1.31). Catalysed by beta-glucuronidase: 108665935, 108670348, 108673539.
(5) D-Glucuronate <=> L-Gulonate. L-Gulonate + NADP+ <=> D-Glucuronate + NADPH + H+ (R01481, EC 1.1.1.2). Catalysed by alcohol dehydrogenase (NADP+): 108679634, 108683135.
(6) L-Gulonate <=> L-Gulono-1,4-lactone. Reaction R02933. No gene is listed for this step.
(7) L-Gulono-1,4-lactone => Ascorbate. Reaction R03184 then R00647 or R10053. No gene is listed for this step.

UDP-GlcA biosynthesis, myo-inositol => GlcA => UDP-GlcA (module M00994, partly present):
(1) myo-Inositol => D-Glucuronate. myo-Inositol + Oxygen <=> D-Glucuronate + H2O (R01184, EC 1.13.99.1). Catalysed by inositol oxygenase: 108669858.
(2) D-Glucuronate <=> D-Glucuronate 1-phosphate. ATP + D-Glucuronate <=> ADP + D-Glucuronate 1-phosphate (R01476, EC 2.7.1.43). Catalysed by glucuronokinase: 108668143.
(3) D-Glucuronate 1-phosphate => UDP-glucuronate. Reaction R01381. No gene is listed for this step.

Further reactions:
UDP-glucuronate => D-Glucuronate. UDP-glucuronate + H2O <=> UDP + D-Glucuronate (R08615, EC 2.4.1.17). Catalysed by glucuronosyltransferase: 108666244, 108667325, 108667493, 108668921, 108669344, 108670180, 108671091, 108675195, 108675455, 108675648, 108676793, 108681093, 108682314, 108682499, 108682500, 108682502.
D-Glucuronolactone <=> D-Glucarate. D-Glucuronolactone + NAD+ + 2 H2O <=> D-Glucarate + NADH + H+ (R02957, EC 1.2.1.3). Catalysed by aldehyde dehydrogenase (NAD+): 108667391, Aldh (108674543), 108680353; aldehyde dehydrogenase family 9 member A1: 108664939; aldehyde dehydrogenase family 7 member A1: Aldh7A1 (108673773).
2,5-Dioxopentanoate <=> 2-Oxoglutarate. 2,5-Dioxopentanoate + NADP+ + H2O <=> 2-Oxoglutarate + NADPH + H+ (R00264, EC 1.2.1.3). Catalysed by aldehyde dehydrogenase (NAD+): 108667391, Aldh, 108680353.
